Organism: Selaginella moellendorffii
Source: MapMan bin assignment (PLAZA 5.0)

Genes assigned to this bin (1):
- SMO304G0118

MapMan bin: Amino acid metabolism > biosynthesis > pyruvate family > pyruvate-derived amino acids > ketol-acid reductoisomerase
Identifier: 4.1.3.2.2
Parent bin: Amino acid metabolism > biosynthesis > pyruvate family > pyruvate-derived amino acids
